Organism: Entomomonas asaccharolytica F2A, genome GCF_016653615.1 (Gammaproteobacteria); 14 of 15 orthologous groups of one pathway present.

- NuoB, NADH:ubiquinone oxidoreductase 20 kD subunit (chain B) or related Fe-S oxidoreductase (COG0377; EC 7.1.1.2): JHT90_RS07765 (WP_201090226.1, 224 aa)
  a ubiquinone + NADH + 5 H(+)(in) = a ubiquinol + NAD(+) + 4 H(+)(out)
- NuoD, NADH:ubiquinone oxidoreductase 49 kD subunit (chain D) (COG0649; EC 7.1.1.2): JHT90_RS07770 (WP_201090227.1, 594 aa)
  a ubiquinone + NADH + 5 H(+)(in) = a ubiquinol + NAD(+) + 4 H(+)(out)
- NuoK, NADH:ubiquinone oxidoreductase subunit 11 or 4L (chain K) (COG0713; EC 7.1.1.2): JHT90_RS07805 (WP_201090233.1, 119 aa)
  a ubiquinone + NADH + 5 H(+)(in) = a ubiquinol + NAD(+) + 4 H(+)(out)
- NuoA, NADH:ubiquinone oxidoreductase subunit 3 (chain A) (COG0838; EC 7.1.1.2): JHT90_RS07760 (WP_201090225.1, 140 aa)
  a ubiquinone + NADH + 5 H(+)(in) = a ubiquinol + NAD(+) + 4 H(+)(out)
- NuoJ, NADH:ubiquinone oxidoreductase subunit 6 (chain J) (COG0839; EC 7.1.1.2): JHT90_RS07800 (WP_201090232.1, 167 aa)
  a ubiquinone + NADH + 5 H(+)(in) = a ubiquinol + NAD(+) + 4 H(+)(out)
- NuoC, NADH:ubiquinone oxidoreductase 27 kD subunit (chain C) (COG0852; EC 7.1.1.2): JHT90_RS07770 (WP_201090227.1, 594 aa)
  a ubiquinone + NADH + 5 H(+)(in) = a ubiquinol + NAD(+) + 4 H(+)(out)
- NuoH, NADH:ubiquinone oxidoreductase subunit 1 (chain H) (COG1005; EC 7.1.1.2): JHT90_RS07790 (WP_201095803.1, 328 aa)
  a ubiquinone + NADH + 5 H(+)(in) = a ubiquinol + NAD(+) + 4 H(+)(out)
- NuoN, NADH:ubiquinone oxidoreductase subunit 2 (chain N) (COG1007; EC 7.1.1.2): JHT90_RS07820 (WP_201095804.1, 500 aa)
  a ubiquinone + NADH + 5 H(+)(in) = a ubiquinol + NAD(+) + 4 H(+)(out)
- NuoM, NADH:ubiquinone oxidoreductase subunit 4 (chain M) (COG1008; EC 7.1.1.2): JHT90_RS07815 (WP_201090235.1, 517 aa)
  a ubiquinone + NADH + 5 H(+)(in) = a ubiquinol + NAD(+) + 4 H(+)(out)
- NuoL, Membrane H+-translocase/NADH:ubiquinone oxidoreductase subunit 5 (chain L)/Multisubunit Na+/H+ antiporter, MnhA subunit (COG1009; EC 7.1.1.2): JHT90_RS07810 (WP_201090234.1, 639 aa)
  a ubiquinone + NADH + 5 H(+)(in) = a ubiquinol + NAD(+) + 4 H(+)(out)
- NuoG, NADH dehydrogenase/NADH:ubiquinone oxidoreductase 75 kD subunit (chain G) (COG1034; EC 7.1.1.2): JHT90_RS07785 (WP_201090230.1, 907 aa)
  a ubiquinone + NADH + 5 H(+)(in) = a ubiquinol + NAD(+) + 4 H(+)(out)
- NuoI, Formate hydrogenlyase subunit 6/NADH:ubiquinone oxidoreductase 23 kD subunit (chain I) (COG1143; EC 7.1.1.2): JHT90_RS07795 (WP_201090231.1, 186 aa), JHT90_RS13945 (WP_201092081.1, 91 aa)
  a ubiquinone + NADH + 5 H(+)(in) = a ubiquinol + NAD(+) + 4 H(+)(out)
- NuoF, NADH:ubiquinone oxidoreductase, NADH-binding 51 kD subunit (chain F) (COG1894; EC 7.1.1.2): JHT90_RS07780 (WP_201090229.1, 442 aa)
  a ubiquinone + NADH + 5 H(+)(in) = a ubiquinol + NAD(+) + 4 H(+)(out)
- NuoE, NADH:ubiquinone oxidoreductase 24 kD subunit (chain E) (COG1905; EC 7.1.1.2): JHT90_RS07775 (WP_201090228.1, 170 aa)
  a ubiquinone + NADH + 5 H(+)(in) = a ubiquinol + NAD(+) + 4 H(+)(out)
Not found in this genome: NDUFA12 (COG3761)

Pathway or system: NADH dehydrogenase.
